Menaquinone biosynthesis in Rubrobacter tropicus

Class: Quinol/quinone metabolism. Proteins placed by automatic annotation (unreviewed entries).

Sub-pathway: menaquinol from 1,4-dihydroxy-2-naphthoate
Step 1 of 2: 1,4-dihydroxy-2-naphthoate polyprenyltransferase (EC 2.5.1.74). Genes: menA (GBA63_12545, A0A6G8QAB1)
  an all-trans-polyprenyl diphosphate + 1,4-dihydroxy-2-naphthoate + H(+) = a 2-demethylmenaquinol + CO2 + diphosphate [RHEA:26478]
Step 2 of 2: demethylmenaquinone methyltransferase (EC 2.1.1.163). Genes: menG (GBA63_12580, A0A6G8QA71)
  a 2-demethylmenaquinol + S-adenosyl-L-methionine = a menaquinol + S-adenosyl-L-homocysteine + H(+) [RHEA:42640]

Not placed at a step:
Member: o-succinylbenzoate synthase (EC 4.2.1.113). Genes: menC (GBA63_16205, A0A6G8QBY2)
  (1R,6R)-6-hydroxy-2-succinyl-cyclohexa-2,4-diene-1-carboxylate = 2-succinylbenzoate + H2O [RHEA:10196]
Member: 2-succinyl-5-enolpyruvyl-6-hydroxy-3-cyclohexene-1-carboxylic-acid synthase (EC 2.2.1.9). Genes: menD (GBA63_16235, A0A6G8QC02)
  isochorismate + 2-oxoglutarate + H(+) = 5-enolpyruvoyl-6-hydroxy-2-succinyl-cyclohex-3-ene-1-carboxylate + CO2 [RHEA:25593]
Member: 2-succinyl-6-hydroxy-2,4-cyclohexadiene-1-carboxylate synthase (EC 4.2.99.20). Genes: menH (GBA63_16225, A0A6G8QC52)
  5-enolpyruvoyl-6-hydroxy-2-succinyl-cyclohex-3-ene-1-carboxylate = (1R,6R)-6-hydroxy-2-succinyl-cyclohexa-2,4-diene-1-carboxylate + pyruvate [RHEA:25597]
Member: 1,4-dihydroxy-2-naphthoyl-CoA synthase (EC 4.1.3.36). Genes: menB (GBA63_16210, A0A6G8QBZ3)
  2-succinylbenzoyl-CoA + H(+) = 1,4-dihydroxy-2-naphthoyl-CoA + H2O [RHEA:26562]
